Protein lipoylation via endogenous pathway in Aspergillus wentii DTO 134E9

Class: Protein modification. Proteins placed by automatic annotation (unreviewed entries).

Sub-pathway: protein N(6)-(lipoyl)lysine from octanoyl-[acyl-carrier-protein]
Step 1 of 2: lipoyl(octanoyl) transferase (EC 2.3.1.181). Genes: ASPWEDRAFT_52454 (A0A1L9RGX3)
  octanoyl-[ACP] + L-lysyl-[protein] = N(6)-octanoyl-L-lysyl-[protein] + holo-[ACP] + H(+) [RHEA:17665]
Step 2 of 2: lipoyl synthase (EC 2.8.1.8). Genes: ASPWEDRAFT_113160 (A0A1L9RH39)
  [[Fe-S] cluster scaffold protein carrying a second [4Fe-4S](2+) cluster] + N(6)-octanoyl-L-lysyl-[protein] + 2 oxidized [2Fe-2S]-[ferredoxin] + 2 S-adenosyl-L-methionine + 4 H(+) = [[Fe-S] cluster scaffold protein] + N(6)-[(R)-dihydrolipoyl]-L-lysyl-[protein] + 4 Fe(3+) + 2 hydrogen sulfide + 2 5'-deoxyadenosine + 2 L-methionine + 2 reduced [2Fe-2S]-[ferredoxin] [RHEA:16585]
